Organism: Gulbenkiania mobilis. Proteins placed by automatic annotation (unreviewed entries).

Sub-pathway: isopentenyl diphosphate from 1-deoxy-D-xylulose 5-phosphate
Step 1 of 6: 1-deoxy-D-xylulose-5-phosphate reductoisomerase (EC 1.1.1.267). Genes: dxr (Ga0061063_1492, A0A0K6GVT4)
  2-C-methyl-D-erythritol 4-phosphate + NADP(+) = 1-deoxy-D-xylulose 5-phosphate + NADPH + H(+) [RHEA:13717]
Step 2 of 6: 2-C-methyl-D-erythritol 4-phosphate cytidylyltransferase (EC 2.7.7.60). Genes: ispD (Ga0061063_0980, A0A0K6GUC4)
  2-C-methyl-D-erythritol 4-phosphate + CTP + H(+) = 4-CDP-2-C-methyl-D-erythritol + diphosphate [RHEA:13429]
Step 3 of 6: 4-(cytidine 5'-diphospho)-2-C-methyl-D-erythritol kinase (EC 2.7.1.148). Genes: ispE (Ga0061063_0612, A0A0K6GT07)
  4-CDP-2-C-methyl-D-erythritol + ATP = 4-CDP-2-C-methyl-D-erythritol 2-phosphate + ADP + H(+) [RHEA:18437]
Step 4 of 6: 2-C-methyl-D-erythritol 2,4-cyclodiphosphate synthase (EC 4.6.1.12). Genes: ispF (Ga0061063_0981, A0A0K6GTQ6)
  4-CDP-2-C-methyl-D-erythritol 2-phosphate = 2-C-methyl-D-erythritol 2,4-cyclic diphosphate + CMP [RHEA:23864]
Step 5 of 6: (E)-4-hydroxy-3-methylbut-2-enyl-diphosphate synthase (flavodoxin) (EC 1.17.7.3). Genes: ispG (Ga0061063_2442, A0A0K6H3R8)
  (2E)-4-hydroxy-3-methylbut-2-enyl diphosphate + oxidized [flavodoxin] + H2O + 2 H(+) = 2-C-methyl-D-erythritol 2,4-cyclic diphosphate + reduced [flavodoxin] [RHEA:43604]
Step 6 of 6: 4-hydroxy-3-methylbut-2-enyl diphosphate reductase (EC 1.17.7.4). Genes: ispH (Ga0061063_0371, A0A0K6GRZ9)
  dimethylallyl diphosphate + 2 oxidized [2Fe-2S]-[ferredoxin] + H2O = (2E)-4-hydroxy-3-methylbut-2-enyl diphosphate + 2 reduced [2Fe-2S]-[ferredoxin] + 2 H(+) [RHEA:24825]
  isopentenyl diphosphate + 2 oxidized [2Fe-2S]-[ferredoxin] + H2O = (2E)-4-hydroxy-3-methylbut-2-enyl diphosphate + 2 reduced [2Fe-2S]-[ferredoxin] + 2 H(+) [RHEA:24488]

Pathway: isopentenyl diphosphate biosynthesis via DXP pathway (isoprenoid biosynthesis) in Gulbenkiania mobilis.
